Lipoteichoic acid biosynthesis in Lentilactobacillus sunkii DSM 19904

Class: Cell wall biogenesis. Proteins placed by automatic annotation (unreviewed entries).

Member: D-alanine--[D-alanyl-carrier protein] ligase (EC 6.2.1.54). Genes: dltA (FD17_GL001257, A0A0R1KV70)
  holo-[D-alanyl-carrier protein] + D-alanine + ATP = D-alanyl-[D-alanyl-carrier protein] + AMP + diphosphate [RHEA:55132]
Other members. Genes: FD17_GL001258 (A0A0R1KW42), dltC (FD17_GL001259, A0A0R1L3Z6), FD17_GL001260 (A0A0R1L5T6)
